D-erythroascorbate biosynthesis in Pseudomassariella vexata

Class: Cofactor biosynthesis. Proteins placed by automatic annotation (unreviewed entries).

Sub-pathway: dehydro-D-arabinono-1,4-lactone from D-arabinose
Step 2 of 2: D-arabinono-1,4-lactone oxidase (EC 1.1.3.37). Genes: BCR38DRAFT_427693 (A0A1Y2E8H1)
  D-arabinono-1,4-lactone + O2 = dehydro-D-arabinono-1,4-lactone + H2O2 + H(+) [RHEA:23756]
